Solute transport > carrier-mediated transport > MFS superfamily > DHA-1 family > phosphate transporter (PHT5)
Setaria viridis, MapMan bin assignment (PLAZA 5.0)

Identifier: 24.2.2.2.3
Parent bin: Solute transport > carrier-mediated transport > MFS superfamily > DHA-1 family

Genes assigned to this bin (4):
LOC117842962, LOC117865047, LOC117852458, LOC117841542
